AT1G44120
Organism: Arabidopsis thaliana

Ligands in cell-cell communication lists:
SCPL19 (Serine carboxypeptidase-like 19): listed by PlantPhoneDB; from STRING